Organism: Setaria italica
Source: MapMan bin assignment (PLAZA 5.0)

Genes assigned to this bin (1):
- Seita.6G103300

MapMan bin: Photosynthesis > photophosphorylation > chlororespiration > NADH dehydrogenase-like (NDH) complex > subcomplex B > component PnsB1/NDF1
Identifier: 1.1.8.1.3.1
Parent bin: Photosynthesis > photophosphorylation > chlororespiration > NADH dehydrogenase-like (NDH) complex > subcomplex B
